Pathway: Taurine and hypotaurine metabolism - Abyssalbus ytuae
KEGG pathway fbm00430
Organism: Abyssalbus ytuae (Prokaryotes > Bacteria > Bacteroidota > Abyssalbus)
Genes are placed on KEGG's reference pathway by orthology. The organism may not use every step.
Class: Metabolism > Metabolism of other amino acids

[Phosphate acetyltransferase-acetate kinase pathway, acetyl-CoA => acetate (module M00579, complete in this genome)]
Step 1: Acetyl-CoA <=> Acetyl phosphate. Acetyl-CoA + Orthophosphate <=> CoA + Acetyl phosphate (R00230, EC 2.3.1.8). Catalysed by phosphate acetyltransferase: pta (MQE35_14670).
Step 2: Acetyl phosphate <=> Acetate. ATP + Acetate <=> ADP + Acetyl phosphate (R00315, EC 2.7.2.1). Catalysed by acetate kinase: MQE35_14665.

[Further reactions]
Taurine => 5-L-Glutamyl-taurine. (5-L-Glutamyl)-peptide + Taurine <=> Peptide + 5-L-Glutamyl-taurine (R01687, EC 2.3.2.2). Catalysed by gamma-glutamyltranspeptidase / glutathione hydrolase: ggt (MQE35_17030).
L-Alanine <=> Pyruvate. L-Alanine + NAD+ + H2O <=> Pyruvate + Ammonia + NADH + H+ (R00396, EC 1.4.1.1). Catalysed by alanine dehydrogenase: ald (MQE35_11045), MQE35_17615.

[Modules complete in this genome]
Phosphate acetyltransferase-acetate kinase pathway, acetyl-CoA => acetate (M00579)
